L-tryptophan biosynthesis in Microlunatus sagamiharensis

Class: Amino-acid biosynthesis. Proteins placed by automatic annotation (unreviewed entries).

Sub-pathway: L-tryptophan from chorismate
Step 2 of 5: anthranilate phosphoribosyltransferase (EC 2.4.2.18). Genes: trpD (SAMN04488544_2549, A0A1H2MRL6)
  N-(5-phospho-beta-D-ribosyl)anthranilate + diphosphate = 5-phospho-alpha-D-ribose 1-diphosphate + anthranilate [RHEA:11768]
Step 4 of 5: indole-3-glycerol-phosphate synthase (EC 4.1.1.48). Genes: trpC (SAMN04488544_1556, A0A1H2M8P7)
  1-(2-carboxyphenylamino)-1-deoxy-D-ribulose 5-phosphate + H(+) = (1S,2R)-1-C-(indol-3-yl)glycerol 3-phosphate + CO2 + H2O [RHEA:23476]
Step 5 of 5: tryptophan synthase (EC 4.2.1.20). Genes: trpB (SAMN04488544_0261, A0A1H2LJ18), trpB (SAMN04488544_1555, A0A1H2M7T8), trpA (SAMN04488544_1554, A0A1H2M8M1)
  (1S,2R)-1-C-(indol-3-yl)glycerol 3-phosphate + L-serine = D-glyceraldehyde 3-phosphate + L-tryptophan + H2O [RHEA:10532]
